A KEGG organism pathway
Organism: Prevotella mikamonis GTC17253
Genes are placed on KEGG's reference pathway by orthology. The organism may not use every step.
Only part of this genome's gene assignments is listed here.

Reaction sequence 1 (genes listed for only part of it)
1) beta-D-Glucose 6-phosphate => D-Glucono-1,5-lactone 6-phosphate. Reaction R02736 or R10907.
2) D-Glucono-1,5-lactone 6-phosphate => 6-Phospho-D-gluconate. Reaction R02035.
3) 6-Phospho-D-gluconate => D-Ribulose 5-phosphate. 6-Phospho-D-gluconate + NADP+ <=> D-Ribulose 5-phosphate + CO2 + NADPH + H+ (R01528, EC 1.1.1.44). Catalysed by 6-phosphogluconate dehydrogenase: gnd (GTC17253_00640). Alternatively: 6-Phospho-D-gluconate + NAD+ <=> D-Ribulose 5-phosphate + CO2 + NADH + H+ (R10221, EC 1.1.1.343). Catalysed by 6-phosphogluconate dehydrogenase: gnd.

Name of this pathway: Pentose phosphate pathway - Prevotella mikamonis GTC17253
KEGG pathway pmik00030
Class: Metabolism > Carbohydrate metabolism
